Organism: Aliishimia ponticola. Proteins placed by automatic annotation (unreviewed entries).

Sub-pathway: glycerone phosphate from L-rhamnose
Step 1 of 3: L-rhamnose isomerase (EC 5.3.1.14). Genes: rhaA (E4Z66_14375, A0A4S4NDT3)
  L-rhamnopyranose = L-rhamnulose [RHEA:23160]

Pathway: L-rhamnose degradation (carbohydrate degradation) in Aliishimia ponticola.
